A KEGG organism pathway
Organism: Amphritea japonica (Prokaryotes > Bacteria > other Gammaproteobacteria > Amphritea)
Derived from the reference map by orthology, which does not show that the pathway is active here.

Reactions:
cis-4-Hydroxy-D-proline => 1-Pyrroline-4-hydroxy-2-carboxylate. cis-4-Hydroxy-D-proline + Acceptor <=> 1-Pyrroline-4-hydroxy-2-carboxylate + Reduced acceptor (R11428, EC 1.5.99.-). Catalysed by D-hydroxyproline dehydrogenase: AMJAP_1230; D-hydroxyproline dehydrogenase subunit gamma: AMJAP_0749, AMJAP_2323.
D-Ornithine <=> 5-Amino-2-oxopentanoic acid. D-Ornithine + 2-Oxo acid <=> 5-Amino-2-oxopentanoic acid + D-Amino acid (R02459, EC 2.6.1.21). Catalysed by D-alanine transaminase: AMJAP_0423, AMJAP_2081.
D-Arginine <=> 5-Guanidino-2-oxopentanoate. D-Arginine + 2-Oxo acid <=> 5-Guanidino-2-oxopentanoate + D-Amino acid (R02924, EC 2.6.1.21). Catalysed by D-alanine transaminase: AMJAP_0423, AMJAP_2081.
L-Arginine <=> D-Arginine (R00567, EC 5.1.1.10). Catalysed by amino-acid racemase: AMJAP_0998.
L-Alanine <=> D-Alanine (R00401, EC 5.1.1.1). Catalysed by alanine racemase: alr (AMJAP_2301).
D-Alanine <=> Pyruvate. D-Alanine + 2-Oxoglutarate <=> Pyruvate + D-Glutamate (R01148, EC 2.6.1.21). Catalysed by D-alanine transaminase: AMJAP_0423, AMJAP_2081.
D-Alanine => D-Alanyl-D-alanine. ATP + 2 D-Alanine <=> ADP + Orthophosphate + D-Alanyl-D-alanine (R01150, EC 6.3.2.4). Catalysed by D-alanine-D-alanine ligase: ddl (AMJAP_0914).
D-Alanine <=> Pyruvate. D-Amino acid + Pyruvate <=> 2-Oxo acid + D-Alanine (R01344, EC 2.6.1.21). Catalysed by D-alanine transaminase: AMJAP_0423, AMJAP_2081.
L-Glutamine <=> D-Glutamine (R00579, EC 5.1.1.10). Catalysed by amino-acid racemase: AMJAP_0998.
D-Glutamine => D-Glutamate. D-Glutamine + H2O <=> D-Glutamate + Ammonia (R01579, EC 3.5.1.2). Catalysed by glutaminase: glsA (AMJAP_1548).
D-Glutamate => UDP-N-acetylmuramoyl-L-alanyl-D-glutamate. ATP + UDP-N-acetylmuramoyl-L-alanine + D-Glutamate <=> ADP + Orthophosphate + UDP-N-acetylmuramoyl-L-alanyl-D-glutamate (R02783, EC 6.3.2.9). Catalysed by UDP-N-acetylmuramoylalanine--D-glutamate ligase: murD (AMJAP_0910).
L-Glutamate <=> D-Glutamate (R00260, EC 5.1.1.3). Catalysed by glutamate racemase: murI (AMJAP_2318).
L-Serine <=> D-Serine (R00589, EC 5.1.1.10). Catalysed by amino-acid racemase: AMJAP_0998.
D-Serine <=> Pyruvate. D-Serine <=> Pyruvate + Ammonia (R00221, EC 4.3.1.18). Catalysed by D-serine dehydratase: dsdA (AMJAP_2306).
L-Ornithine <=> D-Ornithine (R00672, EC 5.1.1.10). Catalysed by amino-acid racemase: AMJAP_0998.
D-Phenylalanine => Phenylpyruvate. D-Phenylalanine + H2O + Quinone <=> Phenylpyruvate + Ammonia + Hydroquinone (R01374, EC 1.4.5.1). Catalysed by D-amino-acid dehydrogenase: AMJAP_2303.
D-Phenylalanine <=> Phenylpyruvate. D-Phenylalanine + 2-Oxoglutarate <=> Phenylpyruvate + D-Glutamate (R01582, EC 2.6.1.21). Catalysed by D-alanine transaminase: AMJAP_0423, AMJAP_2081.
L-Cysteine <=> D-Cysteine (R00903, EC 5.1.1.10). Catalysed by amino-acid racemase: AMJAP_0998.
LL-2,6-Diaminoheptanedioate <=> meso-2,6-Diaminoheptanedioate (R02735, EC 5.1.1.7). Catalysed by diaminopimelate epimerase: AMJAP_0219, AMJAP_3031.
meso-2,6-Diaminoheptanedioate => L-Lysine. meso-2,6-Diaminoheptanedioate <=> L-Lysine + CO2 (R00451, EC 4.1.1.20). Catalysed by diaminopimelate decarboxylase: lysA (AMJAP_0218).
L-Lysine <=> D-Lysine (R00460, EC 5.1.1.10). Catalysed by amino-acid racemase: AMJAP_0998.
D-Lysine => 6-Amino-2-oxohexanoate. D-Lysine + 2-Oxo acid <=> 6-Amino-2-oxohexanoate + D-Amino acid (R02851, EC 2.6.1.21). Catalysed by D-alanine transaminase: AMJAP_0423, AMJAP_2081.

Name of this pathway: D-Amino acid metabolism - Amphritea japonica
KEGG pathway ajp00470
Class: Metabolism > Metabolism of other amino acids
